Organism: Enterovibrio nigricans DSM 22720. Proteins placed by automatic annotation (unreviewed entries).

Sub-pathway: D-glyceraldehyde 3-phosphate and acetaldehyde from 2-deoxy-alpha-D-ribose 1-phosphate
Step 2 of 2: deoxyribose-phosphate aldolase (EC 4.1.2.4). Genes: deoC (SAMN02745132_00027, A0A1T4TS03)
  2-deoxy-D-ribose 5-phosphate = D-glyceraldehyde 3-phosphate + acetaldehyde [RHEA:12821]

Pathway: 2-deoxy-D-ribose 1-phosphate degradation (carbohydrate degradation) in Enterovibrio nigricans DSM 22720.
